One subsystem of phaeogem Ectocarpus subulatus, a genome-scale metabolic model of Ectocarpus subulatus: 3 reactions and 26 genes.

- all-trans-decaprenyl diphosphate + 4-Hydroxybenzoate → 4-hydroxy-3-decaprenylbenzoate + diphosphate in the cytosol. 4-hydroxybenzoate decaprenyltransferase, encoded by (EsuBft1982_2) or (EsuBft493_6) or (EsuBft566_11 and EsuBft1982_2) or (EsuBft566_11) or (EsuBft2910_4) or (EsuBft2910_2) or (EsuBft2236_2) or (EsuBft2910_3).
- S-adenosyl-L-methionine + all trans-decaprenyl-2-methoxy-6-1,4-benzoquinol → H+ + 6-methoxy-3-methyl-2-all-trans-decaprenyl-1,4-benzoquinol + S-adenosyl-L-homocysteine in the cytosol. RXN-9235, encoded by (EsuBft191_3) or (EsuBft268_12) or (EsuBft322_17) or (EsuBft322_17 and EsuBft1291_4 and EsuBft1291_3 and EsuBft284_6) or (EsuBft286_8) or (EsuBft797_7) or (EsuBft367_17) or (EsuBft67_10) or (EsuBft214_24) or (EsuBft405_17) or (EsuBft451_10) or (EsuBft1239_2) or (EsuBft1062_3).
- S-adenosyl-L-methionine + 3-demethylubiquinol-10 → H+ + ubiquinol-10 + S-adenosyl-L-homocysteine in the cytosol. 3-demethylubiquinone-10 3-O-methyltransferase, encoded by (EsuBft1229_7) or (EsuBft171_3) or (EsuBft1865_3) or (EsuBft45_27).

Genes: EsuBft1982_2, EsuBft493_6, EsuBft566_11, EsuBft2910_4, EsuBft2910_2, EsuBft2236_2, EsuBft2910_3, EsuBft191_3, EsuBft268_12, EsuBft322_17, EsuBft1291_4, EsuBft1291_3, EsuBft284_6, EsuBft286_8, EsuBft797_7, EsuBft367_17, EsuBft67_10, EsuBft214_24, EsuBft405_17, EsuBft451_10, EsuBft1239_2, EsuBft1062_3, EsuBft1229_7, EsuBft171_3, EsuBft1865_3, EsuBft45_27

Subsystem: ubiquinol-10 biosynthesis (prokaryotic)